One subsystem of EMBL GEMs Thalassotalea agarivorans DSM 19706, a genome-scale metabolic model of Thalassotalea agarivorans DSM 19706: 62 reactions and 55 genes.
The model file names no subsystems; reactions are grouped by the subsystem or pathway that their identifiers have in BiGG, VMH, KEGG or MetaCyc, so a group may be only a fragment of its pathway.

1. Arabinose-5-phosphate isomerase, EC 5.3.1.13
   D-Ribulose 5-phosphate <-> D-Arabinose 5-phosphate  (cytosol)
   Genes: WP_093330238.1

2. N-acetylmuramate 6-phosphate hydrolase, EC 4.2.1.126
   N-acetylmuramate 6-phosphate + H2O -> N-Acetyl-D-glucosamine 6-phosphate + D-Lactate  (cytosol)
   Genes: WP_093328768.1

3. N-acetylglucosamine-6-phosphate deacetylase, EC 3.5.1.25
   N-Acetyl-D-glucosamine 6-phosphate + H2O -> Acetate + D-Glucosamine 6-phosphate  (cytosol)
   Genes: WP_093327338.1 or WP_093332146.1

4. N-Acetylneuraminate lyase, EC 4.1.3.3
   N-Acetylneuraminate -> N-Acetyl-D-mannosamine + Pyruvate  (cytosol)
   Genes: WP_093327580.1

5. Methylisocitrate lyase, EC 4.1.3.30
   Methylisocitrate <-> Pyruvate + Succinate  (cytosol)
   Genes: WP_093329647.1

6. 3-oxoacid CoA-transferase (Succinyl-CoA: 3-methylbutanoate)
   Succinyl-CoA + 3-Methylbutanoic acid <-> Succinate + Isovaleryl-CoA  (cytosol)

7. 4-methyl-2-oxopentaoate dehydrogenase (ferredoxin)
   4-Methyl-2-oxopentanoate + CoA + Ferredoxin (oxidized form 4:2) <-> CO2 + H+ + Isovaleryl-CoA + Ferredoxin (reduced form 4:2)  (cytosol)

8. Pyruvate synthase
   2-Oxobutanoate + CoA + Ferredoxin (oxidized form 4:2) <-> CO2 + H+ + Propanoyl-CoA + Ferredoxin (reduced form 4:2)  (cytosol)

9. 3-methyl-2-oxobutanoate dehydrogenase (ferredoxin)
   3-Methyl-2-oxobutanoate + CoA + Ferredoxin (oxidized form 4:2) <-> CO2 + H+ + Isobutyryl-CoA + Ferredoxin (reduced form 4:2)  (cytosol)

10. 2-methylcitrate synthase, EC 2.3.3.5
   H2O + Oxaloacetate + Propanoyl-CoA -> 2-Methylcitrate + CoA + H+  (cytosol)
   Genes: WP_093329649.1

11. 2-methylcitrate dehydratase, EC 4.2.1.79
   2-Methylcitrate -> Cis-2-Methylaconitate + H2O  (cytosol)

12. 2-methylisocitrate dehydratase, EC 4.2.1.99
   Cis-2-Methylaconitate + H2O <-> Methylisocitrate  (cytosol)
   Genes: WP_093326736.1 or WP_093329651.1

13. Phosphate acetyltransferase, EC 2.3.1.8
   Phosphate + Propanoyl-CoA -> CoA + Propanoyl phosphate  (cytosol)
   Genes: WP_093328980.1

14. Propionate kinase, EC 2.7.2.15
   ADP + Propanoyl phosphate <-> ATP + Propionate (n-C3:0)  (cytosol)
   Genes: WP_093328978.1

15. Acetate-CoA ligase (ADP-forming), EC 6.2.1.13
   ATP + CoA + Propionate (n-C3:0) -> ADP + Phosphate + Propanoyl-CoA  (cytosol)
   Genes: WP_093328525.1

16. Alcohol dehydrogenase (glycerol), EC 1.1.1.72
   D-Glyceraldehyde + H+ + NADH <-> Glycerol + NAD+  (cytosol)
   Genes: WP_093327296.1 or WP_093331736.1

17. Alcohol dehydrogenase (butanol), EC 1.1.1, 1.1.1.-
   NAD+ + Butanol <-> Butanal + H+ + NADH  (cytosol)
   Genes: WP_093331736.1

18. Allantoate amidohydrolase, EC 3.5.3.9
   Allantoate + 2 H+ + 2 H2O -> CO2 + 2 Ammonium + (-)-Ureidoglycolate  (cytosol)

19. L-fucose isomerase, EC 5.3.1.3
   D Arabinose <-> D-Ribulose  (cytosol)
   Genes: WP_093327292.1

20. L-arabinose isomerase, EC 5.3.1.4
   L-Arabinose <-> L-Ribulose  (cytosol)

21. L-ribulokinase (L-ribulose), EC 2.7.1.16
   ATP + L-Ribulose -> ADP + H+ + L-Ribulose 5-phosphate  (cytosol)

22. L-ribulose-phosphate 4-epimerase, EC 5.1.3.4
   L-Ribulose 5-phosphate <-> D-Xylulose 5-phosphate  (cytosol)
   Genes: WP_093327094.1

23. 3,5-cyclic-nucleotide phosphodiesterase
   H2O + Cyclic diguanosine monophosphate -> H+ + 5-Phosphoguanylyl(3->5)guanosine  (cytosol)
   Genes: WP_093327010.1 or WP_093328007.1 or WP_093328206.1 or WP_093330264.1 or WP_093330329.1 or WP_093332194.1

24. Diacetylchitobiose-6-phosphate hydrolase
   Diacetylchitobiose-6-phosphate + H2O -> N-Acetyl-D-glucosamine + N-Acetyl-D-glucosamine 6-phosphate  (cytosol)

25. 2-dehydro-3-deoxygluconokinase, EC 2.7.1.45
   2-Dehydro-3-deoxy-D-gluconate + ATP -> 2-Dehydro-3-deoxy-D-gluconate 6-phosphate + ADP + H+  (cytosol)
   Genes: WP_093329166.1

26. Fatty acid oxidation (Butanoyl-CoA )
   Butanoyl-CoA + FAD + H2O + NAD+ -> Acetoacetyl-CoA + FADH2 + H+ + NADH  (cytosol)
   Genes: WP_093330078.1 and WP_093331565.1

27. Glycerol-2-phosphate phosphatase, EC 3.1.3.19
   Glycerol 2-phosphate + H2O -> Glycerol + Phosphate  (cytosol)
   Genes: WP_093327057.1

28. Glycerol-3-phosphate dehydrogenase (NADP), EC 1.1.1.94
   Glycerol 3-phosphate + NADP+ <-> Dihydroxyacetone phosphate + H+ + NADPH  (cytosol)
   Genes: WP_093332049.1

29. Alkaline phosphatase, EC 3.1.3.2
   Dihydroxyacetone phosphate + H2O -> Dihydroxyacetone + Phosphate  (cytosol)
   Genes: WP_093328889.1

30. Tagatose-bisphosphate aldolase, EC 4.1.2.40
   D-Tagatose 1,6-biphosphate <-> Dihydroxyacetone phosphate + Glyceraldehyde 3-phosphate  (cytosol)

31. Aldose-1-epimerase, EC 5.1.3.3
   Beta D-Galactose -> D-Galactose  (periplasm)
   Genes: WP_093327366.1

32. A-galactosidase (melibiose), EC 3.2.1.22
   H2O + Melibiose -> D-Galactose + D-Glucose  (cytosol)
   Genes: WP_093328700.1

33. Galactokinase, EC 2.7.1.6
   ATP + D-Galactose <-> ADP + Alpha-D-Galactose 1-phosphate + H+  (cytosol)
   Genes: WP_093329440.1

34. UDPglucose--hexose-1-phosphate uridylyltransferase, EC 2.7.7.12
   Alpha-D-Galactose 1-phosphate + UDPglucose <-> D-Glucose 1-phosphate + UDPgalactose  (cytosol)
   Genes: WP_093329199.1

35. Phosphoglucomutase, EC 5.4.2.5
   D-Glucose 1-phosphate <-> D-Glucose 6-phosphate  (cytosol)
   Genes: WP_093331263.1

36. UDPglucose 4-epimerase, EC 5.1.3.2
   UDPglucose <-> UDPgalactose  (cytosol)
   Genes: WP_093326645.1 or WP_093327009.1 or WP_093329201.1

37. Xylose isomerase, EC 5.3.1.5
   D-Glucose <-> D-Fructose  (cytosol)
   Genes: WP_093328245.1

38. Galactitol-1-phosphate dehydrogenase, EC 1.1.1.251, 1.1.1.
   Galactitol 1-phosphate + NAD+ <-> H+ + NADH + D-Tagatose 6-phosphate  (cytosol)
   Genes: WP_093329194.1

39. Phosphofructokinase, EC 2.7.1.56
   ATP + D-Tagatose 6-phosphate -> ADP + H+ + D-Tagatose 1,6-biphosphate  (cytosol)
   Genes: WP_093329782.1

40. Gluconokinase, EC 2.7.1.12
   ATP + D-Gluconate -> 6-Phospho-D-gluconate + ADP + H+  (cytosol)
   Genes: WP_093329231.1

41. Hydroxypyruvate reductase (NADH), EC 1.1.1.81
   H+ + Hydroxypyruvate + NADH -> (R)-Glycerate + NAD+  (cytosol)
   Genes: WP_093326872.1 or WP_093329327.1

42. Acetyl-CoA:hexanoate-CoA transferase, EC 2.8.3.8
   Acetyl-CoA + Hexanoate (n-C6:0) -> Acetate + Hexanoyl-CoA (n-C6:0CoA)  (cytosol)

43. Ketoinositol reductase
   Myo-Inositol + NADP+ <-> H+ + NADPH + 2-Inosose  (cytosol)
   Genes: WP_093328249.1

44. B-galactosidase, EC 3.2.1.23
   H2O + Lactose -> D-Galactose + D-Glucose  (cytosol)
   Genes: WP_093328362.1 or WP_093329216.1 or WP_093331301.1 or WP_093331308.1

45. B-galactosidase, EC 3.2.1.23
   H2O + Lactose -> D-Galactose + D-Glucose  (periplasm)
   Genes: WP_093329216.1

46. Lactaldehyde dehydrogenase, EC 1.2.1.22
   H2O + L-Lactaldehyde + NAD+ -> 2 H+ + L-Lactate + NADH  (cytosol)
   Genes: WP_093327296.1 or WP_093329191.1

47. Lacaldehyde reductase (S-propane-1,2-diol forming), EC 1.1.1.77
   H+ + L-Lactaldehyde + NADH <-> (S)-Propane-1,2-diol + NAD+  (cytosol)
   Genes: WP_093331736.1

48. Mannose-6-phosphate isomerase, EC 5.3.1.8
   D-Mannose 6-phosphate <-> D-Fructose 6-phosphate  (cytosol)
   Genes: WP_093329118.1

49. Maltodextrin glucosidase (maltoheptaose), EC 3.2.1.20
   H2O + Maltoheptaose -> D-Glucose + Maltohexaose  (cytosol)
   Genes: WP_093328280.1 or WP_093328700.1

50. Maltodextrin glucosidase (maltohexaose), EC 3.2.1.20
   H2O + Maltohexaose -> D-Glucose + Maltopentaose  (cytosol)
   Genes: WP_093328280.1 or WP_093328700.1

51. Maltodextrin glucosidase (maltopentaose), EC 3.2.1.74
   H2O + Maltopentaose -> D-Glucose + Maltotetraose  (cytosol)
   Genes: WP_093328280.1 or WP_093328700.1

52. Maltodextrin glucosidase (maltotetraose)
   H2O + Maltotetraose -> D-Glucose + Maltotriose  (cytosol)
   Genes: WP_093328280.1 or WP_093328700.1

53. Maltodextrin glucosidase (maltotriose), EC 3.2.1.20
   H2O + Maltotriose -> D-Glucose + Maltose  (cytosol)
   Genes: WP_093328280.1 or WP_093328700.1

54. Maltose trehalose isomerase, EC 5.4.99.16
   Trehalose <-> Maltose  (cytosol)
   Genes: WP_093327380.1

55. Phosphoglycolate phosphatase, EC 3.1.3.18
   2-Phosphoglycolate + H2O -> Glycolate + Phosphate  (cytosol)
   Genes: WP_093328505.1

56. Phosphopentomutase, EC 5.4.2, 5.4.2.2, 5.4.2.7
   Alpha-D-Ribose 1-phosphate <-> Alpha-D-Ribose 5-phosphate  (cytosol)
   Genes: WP_093328870.1

57. Phosphopentomutase 2 (deoxyribose), EC 5.4.2.7
   2-Deoxy-D-ribose 1-phosphate <-> 2-Deoxy-D-ribose 5-phosphate  (cytosol)
   Genes: WP_093328870.1

58. Deoxyribose-phosphate aldolase, EC 4.1.2.4
   2-Deoxy-D-ribose 5-phosphate -> Acetaldehyde + Glyceraldehyde 3-phosphate  (cytosol)
   Genes: WP_093328876.1

59. Sucrose hydrolyzing enzyme, EC 3.2.1.48
   H2O + Sucrose -> D-Fructose + D-Glucose  (cytosol)
   Genes: WP_093328280.1

60. Trehalose-6-phosphate hydrolase, EC 3.2.1.93
   H2O + Alpha,alpha'-Trehalose 6-phosphate -> D-Glucose 6-phosphate + D-Glucose  (cytosol)
   Genes: WP_093328280.1

61. Xylose isomerase, EC 5.3.1.5
   D-Xylose <-> D-Xylulose  (cytosol)
   Genes: WP_093328245.1

62. Xylulokinase, EC 2.7.1.17
   ATP + D-Xylulose -> ADP + H+ + D-Xylulose 5-phosphate  (cytosol)
   Genes: WP_093328246.1

Subsystem: Alternate Carbon Metabolism